DNA replication in Geobacter pickeringii

Class: Genetic information processing. Proteins placed by automatic annotation (unreviewed entries).

Member: ribonucleoside-diphosphate reductase (EC 1.17.4.1). Genes: GPICK_05040 (A0A0B5BCK5), GPICK_06250 (A0A0B5BG42)
  a 2'-deoxyribonucleoside 5'-diphosphate + [thioredoxin]-disulfide + H2O = a ribonucleoside 5'-diphosphate + [thioredoxin]-dithiol [RHEA:23252]
